Aminoacyl-tRNA biosynthesis - Streptomyces genisteinicus
KEGG pathway sgj00970
Organism: Streptomyces genisteinicus (Prokaryotes > Bacteria > Actinomycetota > Streptomyces)
Derived from the reference map by orthology, which does not show that the pathway is active here.
Class: Genetic Information Processing > Translation

## Reactions
L-Asparaginyl-tRNA(Asn) => L-Aspartyl-tRNA(Asn). L-Asparaginyl-tRNA(Asn) + L-Glutamate + Orthophosphate + ADP <=> L-Aspartyl-tRNA(Asn) + L-Glutamine + ATP + H2O (R04212, EC 6.3.5.6). Catalysed by aspartyl-tRNA(Asn)/glutamyl-tRNA(Gln) amidotransferase subunit A: gatA (IAG43_22655); aspartyl-tRNA(Asn)/glutamyl-tRNA(Gln) amidotransferase subunit B: gatB (IAG43_22665); aspartyl-tRNA(Asn)/glutamyl-tRNA(Gln) amidotransferase subunit C: gatC (IAG43_22650).
Glutaminyl-tRNA => L-Glutamyl-tRNA(Gln). Glutaminyl-tRNA + L-Glutamate + Orthophosphate + ADP <=> L-Glutamyl-tRNA(Gln) + L-Glutamine + ATP + H2O (R03905, EC 6.3.5.7). Catalysed by aspartyl-tRNA(Asn)/glutamyl-tRNA(Gln) amidotransferase subunit A: gatA; aspartyl-tRNA(Asn)/glutamyl-tRNA(Gln) amidotransferase subunit B: gatB; aspartyl-tRNA(Asn)/glutamyl-tRNA(Gln) amidotransferase subunit C: gatC.
L-Glutamate => L-Glutamyl-tRNA(Glu). tRNA(Glu) + L-Glutamate + ATP <=> L-Glutamyl-tRNA(Glu) + Diphosphate + AMP (R05578, EC 6.1.1.17). Catalysed by glutamyl-tRNA synthetase: IAG43_22915.
